Streptomycin biosynthesis in unclassified Lachnospiraceae (metagenomic species pangenome msp_1407)
Subsystem of Gut microbiome atlas model msp_1407, a genome-scale metabolic model of unclassified Lachnospiraceae (metagenomic species pangenome msp_1407). It holds 5 reactions.
The model file names no subsystems; reactions are grouped by the subsystem or pathway that their identifiers have in BiGG, VMH, KEGG or MetaCyc, so a group may be only a fragment of its pathway.

1. ATP:D-glucose 6-phosphotransferase (rxn00216), EC 2.7.1.1, 2.7.1.2
   ATP + D-Glucose → ADP + D-glucose-6-phosphate  (cytosol)

2. myo-Inositol:NAD+ 2-oxidoreductase (rxn00879), EC 1.1.1.18
   NADH + H+ + 2-Inosose → NAD + L-Inositol  (cytosol)

3. dTDPglucose 4,6-hydro-lyase (rxn01997), EC 4.2.1.46
   dTDPglucose → H2O + dTDP-4-oxo-6-deoxy-D-glucose  (cytosol)

4. dTDP-4-dehydro-6-deoxy-D-glucose 3,5-epimerase (rxn02000), EC 5.1.3.13
   dTDP-4-oxo-6-deoxy-D-glucose ⇌ dTDP-4-oxo-L-rhamnose  (cytosol)

5. dTDP-6-deoxy-L-mannose:NADP+ 4-oxidoreductase (rxn02003), EC 1.1.1.133
   NADPH + H+ + dTDP-4-oxo-L-rhamnose → NADP + dTDP-rhamnose  (cytosol)